Isopentenyl diphosphate biosynthesis via DXP pathway in Vallitalea guaymasensis

Class: Isoprenoid biosynthesis. Proteins placed by automatic annotation (unreviewed entries).

Sub-pathway: isopentenyl diphosphate from 1-deoxy-D-xylulose 5-phosphate
Step 1 of 6: 1-deoxy-D-xylulose-5-phosphate reductoisomerase (EC 1.1.1.267). Genes: dxr (HYG85_22140, A0A8J8SE24)
  2-C-methyl-D-erythritol 4-phosphate + NADP(+) = 1-deoxy-D-xylulose 5-phosphate + NADPH + H(+) [RHEA:13717]
Step 2 of 6: 2-C-methyl-D-erythritol 4-phosphate cytidylyltransferase (EC 2.7.7.60). Genes: ispD (HYG85_15290, A0A8J8MBZ5)
  2-C-methyl-D-erythritol 4-phosphate + CTP + H(+) = 4-CDP-2-C-methyl-D-erythritol + diphosphate [RHEA:13429]
Step 3 of 6: 4-(cytidine 5'-diphospho)-2-C-methyl-D-erythritol kinase (EC 2.7.1.148). Genes: ispE (HYG85_09000, A0A8J8SC42)
  4-CDP-2-C-methyl-D-erythritol + ATP = 4-CDP-2-C-methyl-D-erythritol 2-phosphate + ADP + H(+) [RHEA:18437]
Step 4 of 6: 2-C-methyl-D-erythritol 2,4-cyclodiphosphate synthase (EC 4.6.1.12). Genes: ispF (HYG85_01225, A0A8J8M749)
  4-CDP-2-C-methyl-D-erythritol 2-phosphate = 2-C-methyl-D-erythritol 2,4-cyclic diphosphate + CMP [RHEA:23864]
Step 5 of 6: (E)-4-hydroxy-3-methylbut-2-enyl-diphosphate synthase (flavodoxin) (EC 1.17.7.3). Genes: ispG (HYG85_22150, A0A8J8SEE7)
  (2E)-4-hydroxy-3-methylbut-2-enyl diphosphate + oxidized [flavodoxin] + H2O + 2 H(+) = 2-C-methyl-D-erythritol 2,4-cyclic diphosphate + reduced [flavodoxin] [RHEA:43604]
Step 6 of 6: 4-hydroxy-3-methylbut-2-enyl diphosphate reductase (EC 1.17.7.4). Genes: ispH (HYG85_23700, A0A8J8MF72)
  dimethylallyl diphosphate + 2 oxidized [2Fe-2S]-[ferredoxin] + H2O = (2E)-4-hydroxy-3-methylbut-2-enyl diphosphate + 2 reduced [2Fe-2S]-[ferredoxin] + 2 H(+) [RHEA:24825]
  isopentenyl diphosphate + 2 oxidized [2Fe-2S]-[ferredoxin] + H2O = (2E)-4-hydroxy-3-methylbut-2-enyl diphosphate + 2 reduced [2Fe-2S]-[ferredoxin] + 2 H(+) [RHEA:24488]
